EMBL GEMs Herpetosiphon geysericola DSM 7119: Exchange and demand reactions
Organism: Herpetosiphon geysericola DSM 7119
148 reactions.

Boundary reactions, extracellular space, both ways: D-Glucose; H2O; Meso-2,6-Diaminoheptanedioate; H+; 2-Phosphoglycolate; 3'-AMP; 3'-cmp; 3'-GMP; 3'-UMP; 4-Hydroxy-L-threonine; Chloride; Dextrin; Starch; L-Arabinose; Acetoacetate; Acetaldehyde; Acetate; Choline; Phosphate; R Acetoin; Ammonium; Adenine; L-Cysteine; D-Alanine; AMP; Cys-Gly; Maltose; N-Acetyl-D-glucosamine(anhydrous)N-Acetylmuramic acid; D Arabinose; Fe3+; L-Lysine; Potassium; L-Proline; Cellobiose; Methanol; Butanol; Butanesulfonate; Butanesulfonate; Butyrate (n-C4:0); Benzoate; Calcium; Cellulose (n=4 repeating units); Citrate; Magnesium; Mn2+; Co2+; Zinc; CMP; CO2; Cytosine; Cu2+; Cu+; O2; L-Glutamate; Diacetyl; DAMP; Decanoate (n-C10:0); DCMP; Deoxycytidine; DGMP; D-Lactate; DTMP; Celluose (n=500 repeating units, beta-1,4 glc); Hexadecanoate (n-C16:0); Octadecanoate (n-C18:0); Ethanesulfonate; Ethanesulfonate; Fe2+; Enterochelin; Sn-Glycero-3-phosphoethanolamine; Galactomannan(n=4 repeat units mannose, alpha-1,4 man); Galactomannan (n=600 repeat units mannose, alpha-1,4 man); Galactomannan(n=6 repeat units mannose, alpha-1,4 man); Glucomannan (n=4 repeat units, glc beta-1,4 man); Glucomannan (n=600 repeat units, glc beta-1,4 man); Glucomannan (n=6 repeat units, glc beta-1,4 man); D-Glucuronate; Beta-1,3/1,4-glucan (Barley, n=1500, Glc beta1->3,4 Glc); Beta-1,3/1,4-glucan (Barley, n=6, Glc beta1->3,4 Glc); Beta-1,3/1,4-glucan (Barley, n=4, Glc beta1->3,4 Glc); Glycerol 3-phosphate; D-Glyceraldehyde; Glycine betaine; Glycolate; Glycogen; Glycerol; GMP; Guanine; Hydrogen sulfide; Hexanesulfonate; 4-Hydroxyphenylacetate; Hypoxanthine; Taurine; Indole 3 acetaldehyde; IMP; Myo-Inositol; Isethionic acid; Isethionate; Lactose; Laminaribiose; Laminarin (n=30 repeat units, beta -1,3 glc); Maltohexaose; Mannotetraose; Melibiose; Undecaprenyl-diphospho-N-acetylmuramoyl-(N-acetylglucosamine)-L-ala-D-glu-meso-2,6-diaminopimeloyl-D-ala-D-ala; Undecaprenyl diphosphate; Methanesulfonate; Nitrite; UMP; Nitrate; Nitric oxide; Undecaprenyl diphosphate galactose-rhamnose-mannose-abequose-acetyl; Octanoate (n-C8:0); Phenylacetic acid; Phenylpropanoate; L-Prolinylglycine; Putrescine; Pyridoxine; Sulfate; Raffinose; Spermidine; Urea; D-Ribose; Salmochelin-S4; Sulfur; Sucrose; Sulfoacetate; Sulfoacetate; Tetrathionate; Thiamin; Thymine; Trimethylamine; Trimethylamine N-oxide; Trehalose; Thiosulfate; Undecaprenyl phosphate; Xanthosine 5'-phosphate; Xylan (12 backbone units, 3 glcur side chain); Xylan (4 backbone units, 1 glcur side chain); Xylan (8 backbone units, 2 glcur side chain); Xylotriose; D-Xylose; Xylobiose.
Boundary reactions, cytosol, leaves the system: 2-Octaprenyl-6-hydroxyphenol; 5'-deoxyribose; Heme O; Lipoate (protein bound); Siroheme.